Phospholipid metabolism in Calditerrivibrio nitroreducens DSM 19672

Class: Lipid metabolism. Proteins placed by automatic annotation (unreviewed entries).

Member: acyl phosphate:glycerol-3-phosphate acyltransferase (EC 2.3.1.275). Genes: plsY (Calni_1661, E4TFJ5)
  an acyl phosphate + sn-glycerol 3-phosphate = a 1-acyl-sn-glycero-3-phosphate + phosphate [RHEA:34075]
Member: phosphate acyltransferase (EC 2.3.1.274). Genes: plsX (Calni_1222, E4TIZ8)
  a fatty acyl-[ACP] + phosphate = an acyl phosphate + holo-[ACP] [RHEA:42292]
